Organism: Deinococcus arenae. Proteins placed by automatic annotation (unreviewed entries).

Sub-pathway: XMP from IMP
Step 1 of 1: IMP dehydrogenase (EC 1.1.1.205). Genes: guaB (GCM10008956_23300, A0A8H9L6Z6)
  IMP + NAD(+) + H2O = XMP + NADH + H(+) [RHEA:11708]

Pathway: XMP biosynthesis via de novo pathway (purine metabolism) in Deinococcus arenae.
